A KEGG organism pathway
Organism: Halothece sp. PCC 7418 (Prokaryotes > Bacteria > Cyanobacteriota > Halothece)
Projected from a reference pathway through KEGG orthologs, so not all of it need apply to this organism.

[Reactions]
  L-Tyrosine <=> 3-(4-Hydroxyphenyl)pyruvate. L-Tyrosine + 2-Oxoglutarate <=> 3-(4-Hydroxyphenyl)pyruvate + L-Glutamate (R00734, EC 2.6.1.1, 2.6.1.9). Catalysed by aspartate aminotransferase: PCC7418_1739; histidinol-phosphate aminotransferase: PCC7418_2431.

This pathway is Novobiocin biosynthesis - Halothece sp. PCC 7418.
KEGG pathway hao00401
Class: Metabolism > Biosynthesis of other secondary metabolites
